allantoin degradation to ureidoglycolate I (urea producing)

Organism: Tarenaya hassleriana
Source: SpiderflowerCyc enzyme list, placed on PMN pathways by enzyme name (computationally predicted pathway/genome database)

Identifier: PWY-5697
Pathway class: Allantoin Degradation
Evidence in the reference record: computational

Summary (from the reference record of this pathway):
Many organisms that degrade (S)-(+)-allantoin do so with the concomitant production of urea. There are two steps in which urea can form during allantoin degradation, and the first of them is the conversion of allantoate to (S)-ureidoglycolate (other organisms can perform this conversion with production of ammonia, see allantoin degradation to ureidoglycolate II (ammonia producing)). The enzyme responsible for this reaction is allantoicase, also known as allantoate amidinohydrolase. The urea that is formed is usually broken down to ammonia, either directly, by the enzyme urease, or in two steps, via the intermediate urea-1-carboxylate (see Urea Degradation).

Reaction steps:
1. (S)-(+)-allantoin + H2O => H+ + allantoate (EC 3.5.2.5; ALLANTOINASE-RXN)
   enzyme: allantoinase, encoded by LOC104812854, LOC104806286
2. H2O + allantoate => (S)-ureidoglycolate + urea (EC 3.5.3.4; ALLANTOICASE-RXN)
   no enzyme is linked to this step in the database

Genes (2): LOC104812854, LOC104806286
